L-tryptophan biosynthesis in Gordonia malaquae NBRC 108250

Class: Amino-acid biosynthesis. Proteins placed by automatic annotation (unreviewed entries).

Sub-pathway: L-tryptophan from chorismate
Step 1 of 5: anthranilate synthase (EC 4.1.3.27). Genes: trpE (GM1_004_00180, M3VA66)
  chorismate + L-glutamine = anthranilate + pyruvate + L-glutamate + H(+) [RHEA:21732]
Step 2 of 5: anthranilate phosphoribosyltransferase (EC 2.4.2.18). Genes: trpD (GM1_004_01140, M3VDR4)
  N-(5-phospho-beta-D-ribosyl)anthranilate + diphosphate = 5-phospho-alpha-D-ribose 1-diphosphate + anthranilate [RHEA:11768]
Step 3 of 5: phosphoribosylanthranilate isomerase (EC 5.3.1.24). Genes: trpF (GM1_032_00530, M3UZE2)
  N-(5-phospho-beta-D-ribosyl)anthranilate = 1-(2-carboxyphenylamino)-1-deoxy-D-ribulose 5-phosphate [RHEA:21540]
Step 4 of 5: indole-3-glycerol-phosphate synthase (EC 4.1.1.48). Genes: trpC (GM1_004_00090, M3VDK6)
  1-(2-carboxyphenylamino)-1-deoxy-D-ribulose 5-phosphate + H(+) = (1S,2R)-1-C-(indol-3-yl)glycerol 3-phosphate + CO2 + H2O [RHEA:23476]
Step 5 of 5: tryptophan synthase (EC 4.2.1.20). Genes: trpA (GM1_004_00070, M3UTA7), trpB (GM1_004_00080, M3VA62), GM1_017_00580 (M3VFV3)
  (1S,2R)-1-C-(indol-3-yl)glycerol 3-phosphate + L-serine = D-glyceraldehyde 3-phosphate + L-tryptophan + H2O [RHEA:10532]
